Carbohydrate-active enzymes of one genome, by CAZy family (locus or protein name [GenBank protein]).
Glycoside Hydrolases (GH) in 31 proteins; GlycosylTransferases (GT) in 34 proteins; Carbohydrate Esterases (CE) in 5 proteins; Auxiliary Activitys (AA) in 1 proteins; Carbohydrate-Binding Modules (CBM) in 5 proteins

GH1
  LLUC310_02915 [XJT42168.1]
  LLUC310_08880 [XJT41112.1]
  LLUC310_08195 [XJT40992.1]
  LLUC310_05060 [XJT42539.1]
  LLUC310_01600 [XJT41927.1]
  LLUC310_07995 [XJT40954.1]
  LLUC310_00095 (LacG) [XJT40639.1]
GH3
  LLUC310_03175 [XJT42215.1]
GH5
  LLUC310_06805 [XJT40744.1]
GH8
  LLUC310_07480 [XJT40864.1]
GH11
  LLUC310_04865 [XJT42506.1]
GH13
  LLUC310_04130 [XJT42373.1]
GH18+CBM5
  LLUC310_10655 [XJT41433.1]
GH23
  LLUC310_03610 [XJT42278.1]
GH25
  LLUC310_06640 [XJT42827.1]
  LLUC310_01795 [XJT41965.1]
GH25+CBM50+CBM50
  LLUC310_09430 [XJT41217.1]
GH31
  LLUC310_04325 (fragment) [XJT42404.1]
  LLUC310_04330 (fragment) [XJT42405.1]
GH65
  LLUC310_02980 [XJT42179.1]
GH67
  LLUC310_07465 (fragment) [XJT40861.1]
  LLUC310_07470 (fragment) [XJT40862.1]
GH73
  LLUC310_10465 [XJT41409.1]
GH73+CBM50+CBM50+CBM50
  LLUC310_03250 [XJT42230.1]
  LLUC310_02060 [XJT42014.1]
GH77
  LLUC310_04105 [XJT42368.1]
GH113
  LLUC310_07725 [XJT40910.1]
GH115
  LLUC310_04905 [XJT42514.1]
GH170
  LLUC310_01580 [XJT41923.1]
  LLUC310_06585 [XJT42819.1]
GT2
  LLUC310_01735 [XJT41953.1]
  LLUC310_11480 [XJT41584.1]
  LLUC310_06670 [XJT42833.1]
  LLUC310_05670 (fragment) [XJT42645.1]
  LLUC310_01745 [XJT41955.1]
  LLUC310_06960 (fragment) [XJT40771.1]
  LLUC310_05675 (fragment) [XJT42646.1]
  LLUC310_11445 [XJT41577.1]
  LLUC310_10225 [XJT42890.1]
  LLUC310_05445 [XJT42606.1]
  LLUC310_01755 [XJT41957.1]
  LLUC310_11475 (fragment) [XJT41583.1]
  LLUC310_06105 [XJT42728.1]
  LLUC310_01715 [XJT41949.1]
GT4
  LLUC310_01760 [XJT41958.1]
  LLUC310_01710 [XJT41948.1]
  LLUC310_11820 [XJT41648.1]
  LLUC310_07825 (fragment) [XJT40925.1]
  LLUC310_11825 [XJT41649.1]
GT5
  LLUC310_04120 (GlgA) [XJT42371.1]
GT11
  LLUC310_11470 [XJT41582.1]
GT28
  LLUC310_08380 (MurG) [XJT41028.1]
GT35
  LLUC310_04125 [XJT42372.1]
GT51
  LLUC310_11680 [XJT41623.1]
  LLUC310_02730 [XJT42135.1]
  LLUC310_03260 [XJT42232.1]
GT101
  LLUC310_05230 [XJT42867.1]
GT111+GT8
  LLUC310_05690 [XJT42649.1]
GT113
  LLUC310_07835 (fragment) [XJT40927.1]
  LLUC310_01770 [XJT41960.1]
  LLUC310_07830 (fragment) [XJT40926.1]
GT119
  LLUC310_03980 [XJT42347.1]
  LLUC310_05560 [XJT42628.1]
CE4
  LLUC310_04045 [XJT42357.1]
  LLUC310_07475 [XJT40863.1]
  LLUC310_02135 [XJT42027.1]
CE9
  LLUC310_07615 (NagA) [XJT40889.1]
CE20
  LLUC310_07505 (fragment) [XJT40868.1]
AA10
  LLUC310_10660 [XJT41434.1]
CBM48+GH13
  LLUC310_01410 [XJT41892.1]

Together, these records describe Lactococcus cremoris UC310.